One subsystem of EMBL GEMs Paenibacillus swuensis DY6, a genome-scale metabolic model of Paenibacillus swuensis DY6: 26 reactions and 10 genes.
The model file names no subsystems; reactions are grouped by the subsystem or pathway that their identifiers have in BiGG, VMH, KEGG or MetaCyc, so a group may be only a fragment of its pathway.

1. Murein D,D-endopeptidase (murein4px4px4p) (periplasm)
   H2O + Three disacharide linked murein units (tetrapeptide crosslinked tetrapeptide (A2pm->D-ala) & tetrapeptide corsslinked tetrapeptide (A2pm->D-ala)) (middle of chain) => Three disacharide linked murein units (tetrapeptide crosslinked tetrapeptide (A2pm->D-ala), one uncrosslinked tetrapaptide) (middle of chain)  (periplasm)

2. Murein lytic transglycosylase (murein4px4p4p) (periplasm)
   Three disacharide linked murein units (tetrapeptide crosslinked tetrapeptide (A2pm->D-ala), one uncrosslinked tetrapaptide) (middle of chain) => N-Acetyl-D-glucosamine(anhydrous)N-Acetylmuramyl-tetrapeptide + Two disacharide linked murein units, tetrapeptide corsslinked tetrapeptide (A2pm->D-ala) (middle of chain)  (periplasm)
   Genes: WP_068610115.1 or WP_068611124.1

3. GlcNAc-anhMurNAc tetrapeptide transport in via proton symport (periplasm)
   N-Acetyl-D-glucosamine(anhydrous)N-Acetylmuramyl-tetrapeptide [periplasm] + H+ [periplasm] => N-Acetyl-D-glucosamine(anhydrous)N-Acetylmuramyl-tetrapeptide [cytosol] + H+ [cytosol]

4. N-Acetyl-D-glucosamine(anhydrous)N-Acetylmuramyl-tetrapeptide amidase
   N-Acetyl-D-glucosamine(anhydrous)N-Acetylmuramyl-tetrapeptide + H2O => L-alanine-D-glutamate-meso-2,6-diaminoheptanedioate-D-alanine + N-Acetyl-D-glucosamine(anhydrous)N-Acetylmuramic acid  (cytosol)
   Genes: WP_068606506.1

5. Tetrapeptide L,D-carboxypeptidase
   L-alanine-D-glutamate-meso-2,6-diaminoheptanedioate-D-alanine + H2O => L-alanine-D-glutamate-meso-2,6-diaminoheptanedioate + D-Alanine  (cytosol)
   Genes: WP_068603715.1

6. L-alanyl-gamma-D-glutamyl-meso-diaminopimelate hydrolase
   L-alanine-D-glutamate-meso-2,6-diaminoheptanedioate + H2O => Meso-2,6-Diaminoheptanedioate + L-alanine-D-glutamate  (cytosol)

7. L-alanyl-gamma-glutamate epimerase, EC 5.1.1.20
   L-alanine-D-glutamate <=> L-alanine-L-glutamate  (cytosol)

8. L-alanyl-gamma-L-glutamate peptidase, EC 3.4.13.18
   L-alanine-L-glutamate + H2O => L-Alanine + L-Glutamate  (cytosol)
   Genes: WP_068609392.1

9. UDP-N-acetylmuramate:L-alanyl-gamma-D-glutamyl-meso-diaminopimelate ligase
   L-alanine-D-glutamate-meso-2,6-diaminoheptanedioate + ATP + UDP-N-acetylmuramate => ADP + H+ + Phosphate + UDP-N-acetylmuramoyl-L-alanyl-D-gamma-glutamyl-meso-2,6-diaminopimelate  (cytosol)

10. N-Acetyl-D-glucosamine(anhydrous)N-Acetylmuramyl beta -1,4-N-acetylglucosaminidase
   N-Acetyl-D-glucosamine(anhydrous)N-Acetylmuramic acid + H2O => N-Acetyl-D-glucosamine + 1,6-anhydrous-N-Acetylmuramate  (cytosol)
   Genes: WP_068604871.1

11. N-acetylglucosamine kinase, EC 2.7.1.59
   N-Acetyl-D-glucosamine + ATP => N-Acetyl-D-glucosamine 6-phosphate + ADP + H+  (cytosol)

12. 1,6-anhydrous-N-Acetylmuramate kinase
   1,6-anhydrous-N-Acetylmuramate + ATP + H2O => N-acetylmuramate 6-phosphate + ADP + H+  (cytosol)
   Genes: WP_068611235.1

13. N-Acetyl-D-glucosamine(anhydrous)N-Acetylmuramyl-tetrapeptide L,D-carboxypeptidase
   N-Acetyl-D-glucosamine(anhydrous)N-Acetylmuramyl-tetrapeptide + H2O => D-Alanine + N-Acetyl-D-glucosamine(anhydrous)N-Acetylmuramyl-tripeptide  (cytosol)
   Genes: WP_068603715.1

14. N-Acetyl-D-glucosamine(anhydrous)N-Acetylmuramyl-tripeptide amidase
   N-Acetyl-D-glucosamine(anhydrous)N-Acetylmuramyl-tripeptide + H2O => L-alanine-D-glutamate-meso-2,6-diaminoheptanedioate + N-Acetyl-D-glucosamine(anhydrous)N-Acetylmuramic acid  (cytosol)
   Genes: WP_068606506.1

15. N-Acetyl-D-glucosamine(anhydrous)N-Acetylmuramyl-tripeptide beta -1,4-N-acetylglucosaminidase
   N-Acetyl-D-glucosamine(anhydrous)N-Acetylmuramyl-tripeptide + H2O => N-Acetyl-D-glucosamine + 1,6-anhydrous-N-Acetylmuramyl-tripeptide  (cytosol)
   Genes: WP_068604871.1

16. Anhydrous-N-Acetylmuramyl-tripeptide amidase
   1,6-anhydrous-N-Acetylmuramyl-tripeptide + H2O => L-alanine-D-glutamate-meso-2,6-diaminoheptanedioate + 1,6-anhydrous-N-Acetylmuramate  (cytosol)
   Genes: WP_068606506.1

17. N-Acetyl-D-glucosamine(anhydrous)N-Acetylmuramyl-tetrapeptide beta -1,4-N-acetylglucosaminidase
   N-Acetyl-D-glucosamine(anhydrous)N-Acetylmuramyl-tetrapeptide + H2O => N-Acetyl-D-glucosamine + 1,6-anhydrous-N-Acetylmuramyl-tetrapeptide  (cytosol)
   Genes: WP_068604871.1

18. Anhydrous-N-Acetylmuramyl-tetrapeptide amidase
   1,6-anhydrous-N-Acetylmuramyl-tetrapeptide + H2O => L-alanine-D-glutamate-meso-2,6-diaminoheptanedioate-D-alanine + 1,6-anhydrous-N-Acetylmuramate  (cytosol)
   Genes: WP_068606506.1

19. Anhydrous-N-Acetylmuramyl-tetrapeptide L,D-carboxypeptidase
   1,6-anhydrous-N-Acetylmuramyl-tetrapeptide + H2O => D-Alanine + 1,6-anhydrous-N-Acetylmuramyl-tripeptide  (cytosol)
   Genes: WP_068603715.1

20. Murein D,D-endopeptidase (murein4px4p) (periplasm)
   H2O + Two disacharide linked murein units, tetrapeptide corsslinked tetrapeptide (A2pm->D-ala) (middle of chain) => Two linked disacharide tetrapeptide murein units (uncrosslinked, middle of chain)  (periplasm)

21. Murein lytic transglycosylase (murein4p4p) (periplasm)
   Two linked disacharide tetrapeptide murein units (uncrosslinked, middle of chain) => 2 N-Acetyl-D-glucosamine(anhydrous)N-Acetylmuramyl-tetrapeptide  (periplasm)
   Genes: WP_068610115.1 or WP_068611124.1

22. Murein L,D-endopeptidase (murein5px3p) (periplasm)
   H2O + Two disacharide linked murein units, pentapeptide corsslinked tripeptide (A2pm->A2pm) (middle of chain) => Two linked disacharide pentapeptide and tripeptide murein units (uncrosslinked, middle of chain)  (periplasm)
   Genes: WP_068605433.1 or WP_068608425.1 or WP_082882476.1

23. Murein lytic transglycosylase (murein4p3p) (periplasm)
   Two linked disacharide tetrapeptide and tripeptide murein units (uncrosslinked, middle of chain) => N-Acetyl-D-glucosamine(anhydrous)N-Acetylmuramyl-tripeptide + N-Acetyl-D-glucosamine(anhydrous)N-Acetylmuramyl-tetrapeptide  (periplasm)
   Genes: WP_068610115.1 or WP_068611124.1

24. N-Acetyl-D-glucosamine(anhydrous)N-Acetylmuramyl-tripeptide amidase (periplasm)
   N-Acetyl-D-glucosamine(anhydrous)N-Acetylmuramyl-tripeptide + H2O => L-alanine-D-glutamate-meso-2,6-diaminoheptanedioate + N-Acetyl-D-glucosamine(anhydrous)N-Acetylmuramic acid  (periplasm)
   Genes: WP_068606506.1

25. GlcNAc-anhMurNAc tripeptide transport in via proton symport (periplasm)
   N-Acetyl-D-glucosamine(anhydrous)N-Acetylmuramyl-tripeptide [periplasm] + H+ [periplasm] => N-Acetyl-D-glucosamine(anhydrous)N-Acetylmuramyl-tripeptide [cytosol] + H+ [cytosol]

26. Murein lytic transglycosylase (murein3p3p) (periplasm)
   Two linked disacharide tripeptide murein units (uncrosslinked, middle of chain) => 2 N-Acetyl-D-glucosamine(anhydrous)N-Acetylmuramyl-tripeptide  (periplasm)
   Genes: WP_068610115.1 or WP_068611124.1

Genes: WP_068603715.1, WP_068606506.1, WP_068604871.1, WP_068611235.1, WP_068609392.1, WP_068605433.1, WP_068608425.1, WP_082882476.1, WP_068610115.1, WP_068611124.1

Subsystem: Murein Recycling